Transport in Levilactobacillus acidifarinae DSM 19394 = JCM 15949
Subsystem of Lactobacillus acidifarinae DSM 19394 (Tjmoutinho/Lactobacillus), a genome-scale metabolic model of Levilactobacillus acidifarinae DSM 19394 = JCM 15949. It holds 107 reactions and 91 genes.
The model file names no subsystems; reactions are grouped by the subsystem or pathway that their identifiers have in BiGG, VMH, KEGG or MetaCyc, so a group may be only a fragment of its pathway.

1. hydrogenase (ubiquinone-8: 2 protons) (rxn10118_c), EC 1.18.99.1
   2 H+ [cytosol] + H2 [cytosol] + Ubiquinone-8 [cytosol] -> 2 H+ [extracellular] + Ubiquinol-8 [cytosol]
   Genes: 1423715_._3_._peg_._1661

2. L-methionine R-oxide transport via ABC system (rxn05614_c)
   H2O [cytosol] + ATP [cytosol] + L-methionine R-oxide [extracellular] -> ADP [cytosol] + Phosphate [cytosol] + H+ [cytosol] + L-methionine R-oxide [cytosol]
   Genes: 1423715_._3_._peg_._1452 and 1423715_._3_._peg_._1454

3. Lead (Pb+2) ABC transporter (rxn10344_c)
   H2O [cytosol] + ATP [cytosol] + Pb [cytosol] -> ADP [cytosol] + Phosphate [cytosol] + H+ [cytosol] + Pb [extracellular]
   Genes: 1423715_._3_._peg_._1481 or 1423715_._3_._peg_._1527 or 1423715_._3_._peg_._2556 or 1423715_._3_._peg_._2699

4. glycine transport in/out via proton symport (rxn05582_c), EC 2.A.3.1.-
   Glycine [extracellular] + H+ [extracellular] <-> Glycine [cytosol] + H+ [cytosol]
   Genes: 1423715_._3_._peg_._1058

5. oligopeptide-transporting ATPase (rxn05542_c), EC 3.6.3.23, 3.A.1.5.-
   H2O [cytosol] + ATP [cytosol] + L-alanylglycine [extracellular] -> ADP [cytosol] + Phosphate [cytosol] + H+ [cytosol] + L-alanylglycine [cytosol]
   Genes: 1423715_._3_._peg_._1279 or 1423715_._3_._peg_._1281 or 1423715_._3_._peg_._1280 or (1423715_._3_._peg_._1125 or 1423715_._3_._peg_._1283 or 1423715_._3_._peg_._1284 or 1423715_._3_._peg_._1285 or 1423715_._3_._peg_._1286 or 1423715_._3_._peg_._1442 or 1423715_._3_._peg_._1456 or 1423715_._3_._peg_._2358 or 1423715_._3_._peg_._2410 or 1423715_._3_._peg_._2414 or 1423715_._3_._peg_._2430 or 1423715_._3_._peg_._2623 or 1423715_._3_._peg_._399 or 1423715_._3_._peg_._808 or 1423715_._3_._peg_._907)

6. Dipeptide transport via ABC system (ala-thr) (rxn05545_c), EC 3.A.1.5.-
   H2O [cytosol] + ATP [cytosol] + ala-L-Thr-L [extracellular] -> ADP [cytosol] + Phosphate [cytosol] + H+ [cytosol] + ala-L-Thr-L [cytosol]
   Genes: 1423715_._3_._peg_._1279 or 1423715_._3_._peg_._1281 or 1423715_._3_._peg_._1280 or (1423715_._3_._peg_._1125 or 1423715_._3_._peg_._1283 or 1423715_._3_._peg_._1284 or 1423715_._3_._peg_._1285 or 1423715_._3_._peg_._1286 or 1423715_._3_._peg_._1442 or 1423715_._3_._peg_._1456 or 1423715_._3_._peg_._2358 or 1423715_._3_._peg_._2410 or 1423715_._3_._peg_._2414 or 1423715_._3_._peg_._2430 or 1423715_._3_._peg_._2623 or 1423715_._3_._peg_._399 or 1423715_._3_._peg_._808 or 1423715_._3_._peg_._907)

7. Dipeptide transport via ABC system (ala-glu) (rxn05541_c), EC 3.A.1.5.-
   H2O [cytosol] + ATP [cytosol] + ala-L-glu-L [extracellular] -> ADP [cytosol] + Phosphate [cytosol] + H+ [cytosol] + ala-L-glu-L [cytosol]
   Genes: 1423715_._3_._peg_._1279 or 1423715_._3_._peg_._1281 or 1423715_._3_._peg_._1280 or (1423715_._3_._peg_._1125 or 1423715_._3_._peg_._1283 or 1423715_._3_._peg_._1284 or 1423715_._3_._peg_._1285 or 1423715_._3_._peg_._1286 or 1423715_._3_._peg_._1442 or 1423715_._3_._peg_._1456 or 1423715_._3_._peg_._2358 or 1423715_._3_._peg_._2410 or 1423715_._3_._peg_._2414 or 1423715_._3_._peg_._2430 or 1423715_._3_._peg_._2623 or 1423715_._3_._peg_._399 or 1423715_._3_._peg_._808 or 1423715_._3_._peg_._907)

8. salicin transport via PEP:Pyr PTS (rxn05647_c)
   Phosphoenolpyruvate [cytosol] + Salicin [extracellular] <-> Pyruvate [cytosol] + Salicin-6P [cytosol]
   Genes: 1423715_._3_._peg_._1784

9. D-glucosamine transport via PEP:Pyr PTS (rxn05569_c)
   Phosphoenolpyruvate [cytosol] + GLUM [extracellular] <-> Pyruvate [cytosol] + D-Glucosamine phosphate [cytosol]
   Genes: 1423715_._3_._peg_._1784

10. D-fructose transport via PEP:Pyr PTS (rxn05560_c)
   Phosphoenolpyruvate [cytosol] + D-Fructose [extracellular] <-> Pyruvate [cytosol] + D-fructose-1-phosphate [cytosol]
   Genes: 1423715_._3_._peg_._1784

11. mannitol transport via PEP:Pyr PTS (rxn05617_c)
   Phosphoenolpyruvate [cytosol] + D-Mannitol [extracellular] <-> Pyruvate [cytosol] + D-mannitol-1-phosphate [cytosol]
   Genes: 1423715_._3_._peg_._1784

12. maltose transport via PEP:Pyr PTS (rxn05607_c)
   Phosphoenolpyruvate [cytosol] + Maltose [extracellular] <-> Pyruvate [cytosol] + maltose-6-phosphate [cytosol]
   Genes: 1423715_._3_._peg_._1784

13. sucrose transport via PEP:Pyr PTS (rxn05655_c)
   Phosphoenolpyruvate [cytosol] + Sucrose [extracellular] <-> Pyruvate [cytosol] + 6-Phosphosucrose [cytosol]
   Genes: 1423715_._3_._peg_._1784

14. Galactitol transport via PEP:Pyr PTS (rxn05567_c)
   Phosphoenolpyruvate [cytosol] + Dulcose [extracellular] <-> Pyruvate [cytosol] + Galactitol 1-phosphate [cytosol]
   Genes: 1423715_._3_._peg_._1784

15. N-Acetyl-D-glucosamine transport via PEP:Pyr PTS (rxn05485_c)
   Phosphoenolpyruvate [cytosol] + N-Acetyl-D-glucosamine [extracellular] <-> Pyruvate [cytosol] + N-Acetyl-D-glucosamine 6-phosphate [cytosol]
   Genes: 1423715_._3_._peg_._1784

16. arbutin transport via PEP:Pyr PTS (rxn05501_c)
   Phosphoenolpyruvate [cytosol] + Ursin [extracellular] <-> Pyruvate [cytosol] + Arbutin-6P [cytosol]
   Genes: 1423715_._3_._peg_._1784

17. D-sorbitol transport via PEP:Pyr PTS (rxn10184_c)
   Phosphoenolpyruvate [cytosol] + Sorbitol [extracellular] <-> Pyruvate [cytosol] + Sorbitol 6-phosphate [cytosol]
   Genes: 1423715_._3_._peg_._1784

18. D-mannose transport via PEP:Pyr PTS (rxn05610_c)
   Phosphoenolpyruvate [cytosol] + D-Mannose [extracellular] <-> Pyruvate [cytosol] + D-mannose-6-phosphate [cytosol]
   Genes: 1423715_._3_._peg_._2050 or ((1423715_._3_._peg_._2052 or 1423715_._3_._peg_._2053) and 1423715_._3_._peg_._1784 and 1423715_._3_._peg_._2051 and 1423715_._3_._peg_._2053)

19. D-glucose transport via PEP:Pyr PTS (rxn05226_c)
   D-Glucose [extracellular] + Phosphoenolpyruvate [cytosol] <-> Pyruvate [cytosol] + D-glucose-6-phosphate [cytosol]
   Genes: 1423715_._3_._peg_._1784

20. trehalose transport via PEP:Pyr PTS (rxn02005_c)
   Phosphoenolpyruvate [cytosol] + TRHL [extracellular] <-> Pyruvate [cytosol] + Trehalose 6-phosphate [cytosol]
   Genes: 1423715_._3_._peg_._1784

21. Cadmium-translocating P-type ATPase (rxn05516_c), EC 3.6.3.3, 3.6.3.46, 3.A.3.-.-
   H2O [cytosol] + ATP [cytosol] + Cd2+ [cytosol] -> ADP [cytosol] + Phosphate [cytosol] + H+ [cytosol] + Cd2+ [extracellular]
   Genes: 1423715_._3_._peg_._1481 or 1423715_._3_._peg_._1527 or 1423715_._3_._peg_._2556 or 1423715_._3_._peg_._2699

22. ATP phosphohydrolase (glycerol-3-phosphate-importing) (rxn05158_c), EC 3.6.3.20, 7.6.2.j
   H2O [cytosol] + ATP [cytosol] + Glycerol-3-phosphate [extracellular] -> ADP [cytosol] + Phosphate [cytosol] + H+ [cytosol] + Glycerol-3-phosphate [cytosol]
   Genes: 1423715_._3_._peg_._649 or 1423715_._3_._peg_._647 or 1423715_._3_._peg_._648

23. H2Ot5 (rxn05319_c)
   H2O [cytosol] -> H2O [extracellular]

24. NAD(P) transhydrogenase (rxn10125_c), EC 1.6.1.1
   NADH [cytosol] + NADP [cytosol] + 2 H+ [extracellular] <-> NAD [cytosol] + NADPH [cytosol] + 2 H+ [cytosol]
   Genes: (1423715_._3_._peg_._2313 or 1423715_._3_._peg_._2314) and 1423715_._3_._peg_._2315

25. L-arabinose transport via proton symport (rxn05500_c)
   H+ [extracellular] + L-Arabinose [extracellular] <-> H+ [cytosol] + L-Arabinose [cytosol]
   Genes: 1423715_._3_._peg_._1253

26. oligopeptide-transporting ATPase (rxn05539_c), EC 3.6.3.23, 3.A.1.5.-
   H2O [cytosol] + ATP [cytosol] + Cys-Gly [extracellular] -> ADP [cytosol] + Phosphate [cytosol] + H+ [cytosol] + Cys-Gly [cytosol]
   Genes: 1423715_._3_._peg_._1279 or 1423715_._3_._peg_._1281 or 1423715_._3_._peg_._1280 or (1423715_._3_._peg_._1125 or 1423715_._3_._peg_._1283 or 1423715_._3_._peg_._1284 or 1423715_._3_._peg_._1285 or 1423715_._3_._peg_._1286 or 1423715_._3_._peg_._1442 or 1423715_._3_._peg_._1456 or 1423715_._3_._peg_._2358 or 1423715_._3_._peg_._2410 or 1423715_._3_._peg_._2414 or 1423715_._3_._peg_._2430 or 1423715_._3_._peg_._2623 or 1423715_._3_._peg_._399 or 1423715_._3_._peg_._808 or 1423715_._3_._peg_._907)

27. D-gluconate transport via proton symport, reversible (rxn05571_c)
   H+ [extracellular] + GLCN [extracellular] <-> H+ [cytosol] + GLCN [cytosol]
   Genes: 1423715_._3_._peg_._1744 or 1423715_._3_._peg_._1760 or 1423715_._3_._peg_._359

28. Ammonia transport via diffusion (rxn05466_c)
   NH3 [extracellular] <-> NH3 [cytosol]
   Genes: 1423715_._3_._peg_._451

29. nickel transport via ABC system (rxn05174_c), EC 3.6.3.24, 7.2.2.i
   H2O [cytosol] + ATP [cytosol] + Ni2+ [extracellular] -> ADP [cytosol] + Phosphate [cytosol] + H+ [cytosol] + Ni2+ [cytosol]
   Genes: 1423715_._3_._peg_._1182

30. iron (II) transport via ABC system (rxn05555_c)
   H2O [cytosol] + ATP [cytosol] + Fe2+ [extracellular] -> ADP [cytosol] + Phosphate [cytosol] + H+ [cytosol] + Fe2+ [cytosol]
   Genes: 1423715_._3_._peg_._1635

31. NMN permease (rxn10181_c)
   Nicotinamide ribonucleotide [extracellular] <-> Nicotinamide ribonucleotide [cytosol]
   Genes: 1423715_._3_._peg_._1359

32. oligopeptide-transporting ATPase (rxn05535_c), EC 3.6.3.23, 3.A.1.5.-
   H2O [cytosol] + ATP [cytosol] + Gly-Met [extracellular] -> ADP [cytosol] + Phosphate [cytosol] + H+ [cytosol] + Gly-Met [cytosol]
   Genes: 1423715_._3_._peg_._1279 or 1423715_._3_._peg_._1281 or 1423715_._3_._peg_._1280 or (1423715_._3_._peg_._1125 or 1423715_._3_._peg_._1283 or 1423715_._3_._peg_._1284 or 1423715_._3_._peg_._1285 or 1423715_._3_._peg_._1286 or 1423715_._3_._peg_._1442 or 1423715_._3_._peg_._1456 or 1423715_._3_._peg_._2358 or 1423715_._3_._peg_._2410 or 1423715_._3_._peg_._2414 or 1423715_._3_._peg_._2430 or 1423715_._3_._peg_._2623 or 1423715_._3_._peg_._399 or 1423715_._3_._peg_._808 or 1423715_._3_._peg_._907)

33. phosphate-transporting ATPase (rxn05145_c), EC 3.6.3.27, 3.A.1.7.-, 7.3.2.1
   H2O [cytosol] + ATP [cytosol] + Phosphate [extracellular] <-> ADP [cytosol] + 2 Phosphate [cytosol] + H+ [cytosol]
   Genes: (1423715_._3_._peg_._1373 or 1423715_._3_._peg_._1955 or 1423715_._3_._peg_._1956) and (1423715_._3_._peg_._1374 or 1423715_._3_._peg_._1957) and (1423715_._3_._peg_._1375 or 1423715_._3_._peg_._1958) and (1423715_._3_._peg_._1376 or 1423715_._3_._peg_._1959)

34. nonpolar-amino-acid-transporting ATPase (rxn05219_c), EC 3.6.3.22
   H2O [cytosol] + ATP [cytosol] + L-Methionine [extracellular] -> ADP [cytosol] + Phosphate [cytosol] + L-Methionine [cytosol] + H+ [cytosol]
   Genes: 1423715_._3_._peg_._1452 and 1423715_._3_._peg_._1454

35. cytochrome oxidase bo3 (ubiquinol-8: 2.5 protons) (rxn10113_c)
   0.5 O2 [cytosol] + 2.5 H+ [cytosol] + Ubiquinol-8 [cytosol] -> H2O [cytosol] + 2.5 H+ [extracellular] + Ubiquinone-8 [cytosol]
   Genes: 1423715_._3_._peg_._1661 and 1423715_._3_._peg_._1662

36. Choline ABC transport (rxn05184_c)
   H2O [cytosol] + ATP [cytosol] + Choline sulfate [extracellular] -> ADP [cytosol] + Phosphate [cytosol] + H+ [cytosol] + Choline sulfate [cytosol]
   Genes: 1423715_._3_._peg_._2729

37. zinc transport via ABC system (rxn05150_c), EC 3.A.1.15.-, 7.2.2.s
   H2O [cytosol] + ATP [cytosol] + Zn2+ [extracellular] -> ADP [cytosol] + Phosphate [cytosol] + Zn2+ [cytosol] + H+ [cytosol]
   Genes: 1423715_._3_._peg_._1499

38. choline transport via ABC system (rxn05159_c)
   H2O [cytosol] + ATP [cytosol] + Choline [extracellular] -> ADP [cytosol] + Phosphate [cytosol] + H+ [cytosol] + Choline [cytosol]
   Genes: 1423715_._3_._peg_._2729

39. oligopeptide-transporting ATPase (rxn05533_c), EC 3.6.3.23, 3.A.1.5.-
   H2O [cytosol] + ATP [cytosol] + ala-L-asp-L [extracellular] -> ADP [cytosol] + Phosphate [cytosol] + H+ [cytosol] + ala-L-asp-L [cytosol]
   Genes: 1423715_._3_._peg_._1279 or 1423715_._3_._peg_._1281 or 1423715_._3_._peg_._1280 or (1423715_._3_._peg_._1125 or 1423715_._3_._peg_._1283 or 1423715_._3_._peg_._1284 or 1423715_._3_._peg_._1285 or 1423715_._3_._peg_._1286 or 1423715_._3_._peg_._1442 or 1423715_._3_._peg_._1456 or 1423715_._3_._peg_._2358 or 1423715_._3_._peg_._2410 or 1423715_._3_._peg_._2414 or 1423715_._3_._peg_._2430 or 1423715_._3_._peg_._2623 or 1423715_._3_._peg_._399 or 1423715_._3_._peg_._808 or 1423715_._3_._peg_._907)

40. Gly-Phe ABC transporters (rxn12850_c), EC 3.A.1.5.-
   H2O [cytosol] + ATP [cytosol] + Gly-Phe [extracellular] -> ADP [cytosol] + Phosphate [cytosol] + H+ [cytosol] + Gly-Phe [cytosol]
   Genes: 1423715_._3_._peg_._1279 or 1423715_._3_._peg_._1281 or 1423715_._3_._peg_._1280 or (1423715_._3_._peg_._1125 or 1423715_._3_._peg_._1283 or 1423715_._3_._peg_._1284 or 1423715_._3_._peg_._1285 or 1423715_._3_._peg_._1286 or 1423715_._3_._peg_._1442 or 1423715_._3_._peg_._1456 or 1423715_._3_._peg_._2358 or 1423715_._3_._peg_._2410 or 1423715_._3_._peg_._2414 or 1423715_._3_._peg_._2430 or 1423715_._3_._peg_._2623 or 1423715_._3_._peg_._399 or 1423715_._3_._peg_._808 or 1423715_._3_._peg_._907)

41. D-serine transport via proton symport (rxn05649_c), EC 2.A.3.1.-
   H+ [extracellular] + D-Serine [extracellular] <-> H+ [cytosol] + D-Serine [cytosol]
   Genes: 1423715_._3_._peg_._1058

42. SERt2 (rxn05307_c), EC 2.A.42.-.-
   L-Serine [extracellular] + H+ [extracellular] <-> L-Serine [cytosol] + H+ [cytosol]
   Genes: 1423715_._3_._peg_._1058

43. D-xylose transport in via proton symport (rxn05671_c)
   H+ [extracellular] + Xylose [extracellular] <-> H+ [cytosol] + Xylose [cytosol]
   Genes: 1423715_._3_._peg_._1253 or (1423715_._3_._peg_._2347 or 1423715_._3_._peg_._2717 or 1423715_._3_._peg_._30) or (1423715_._3_._peg_._2384 or 1423715_._3_._peg_._32 or 1423715_._3_._peg_._33)

44. D-methionine transport via ABC system (rxn05183_c), EC 7.4.2.j
   H2O [cytosol] + ATP [cytosol] + D-Methionine [extracellular] -> ADP [cytosol] + Phosphate [cytosol] + H+ [cytosol] + D-Methionine [cytosol]
   Genes: 1423715_._3_._peg_._1452 and 1423715_._3_._peg_._1454

45. Aspartate-H+ symport (rxn05217_c)
   L-Aspartate [extracellular] + H+ [extracellular] <-> L-Aspartate [cytosol] + H+ [cytosol]
   Genes: 1423715_._3_._peg_._1047

46. Butyro-betaine ABC transport (rxn05193_c)
   H2O [cytosol] + ATP [cytosol] + Butyro-betaine [extracellular] -> ADP [cytosol] + Phosphate [cytosol] + H+ [cytosol] + Butyro-betaine [cytosol]
   Genes: 1423715_._3_._peg_._2676 and 1423715_._3_._peg_._2677 and 1423715_._3_._peg_._2677

47. Gly-Cys ABC transporters (rxn12848_c), EC 3.A.1.5.-
   H2O [cytosol] + ATP [cytosol] + Gly-Cys [extracellular] -> ADP [cytosol] + Phosphate [cytosol] + H+ [cytosol] + Gly-Cys [cytosol]
   Genes: 1423715_._3_._peg_._1279 or 1423715_._3_._peg_._1281 or 1423715_._3_._peg_._1280 or (1423715_._3_._peg_._1125 or 1423715_._3_._peg_._1283 or 1423715_._3_._peg_._1284 or 1423715_._3_._peg_._1285 or 1423715_._3_._peg_._1286 or 1423715_._3_._peg_._1442 or 1423715_._3_._peg_._1456 or 1423715_._3_._peg_._2358 or 1423715_._3_._peg_._2410 or 1423715_._3_._peg_._2414 or 1423715_._3_._peg_._2430 or 1423715_._3_._peg_._2623 or 1423715_._3_._peg_._399 or 1423715_._3_._peg_._808 or 1423715_._3_._peg_._907)

48. Xanthine ion-coupled transport (rxn05202_c), EC 2.A.40.-.-
   H+ [extracellular] + XAN [extracellular] <-> H+ [cytosol] + XAN [cytosol]
   Genes: 1423715_._3_._peg_._1350

49. oligopeptide-transporting ATPase (rxn05547_c), EC 3.6.3.23, 3.A.1.5.-
   H2O [cytosol] + ATP [cytosol] + Gly-Gln [extracellular] -> ADP [cytosol] + Phosphate [cytosol] + H+ [cytosol] + Gly-Gln [cytosol]
   Genes: 1423715_._3_._peg_._1279 or 1423715_._3_._peg_._1281 or 1423715_._3_._peg_._1280 or (1423715_._3_._peg_._1125 or 1423715_._3_._peg_._1283 or 1423715_._3_._peg_._1284 or 1423715_._3_._peg_._1285 or 1423715_._3_._peg_._1286 or 1423715_._3_._peg_._1442 or 1423715_._3_._peg_._1456 or 1423715_._3_._peg_._2358 or 1423715_._3_._peg_._2410 or 1423715_._3_._peg_._2414 or 1423715_._3_._peg_._2430 or 1423715_._3_._peg_._2623 or 1423715_._3_._peg_._399 or 1423715_._3_._peg_._808 or 1423715_._3_._peg_._907)

50. allantoin transport in via proton symport (rxn05682_c)
   H+ [extracellular] + Allantoin [extracellular] <-> H+ [cytosol] + Allantoin [cytosol]
   Genes: 1423715_._3_._peg_._1836 or 1423715_._3_._peg_._1538

51. riboflavin transport in via proton symport (rxn05645_c)
   H+ [extracellular] + Riboflavin [extracellular] <-> H+ [cytosol] + Riboflavin [cytosol]
   Genes: 1423715_._3_._peg_._634

52. D-alanine transport via proton symport (rxn05494_c), EC 2.A.3.1.-
   H+ [extracellular] + D-Alanine [extracellular] <-> H+ [cytosol] + D-Alanine [cytosol]
   Genes: 1423715_._3_._peg_._1058 or 1423715_._3_._peg_._1058

53. D-galactose transport in via proton symport (rxn05566_c)
   H+ [extracellular] + Galactose [extracellular] <-> H+ [cytosol] + Galactose [cytosol]
   Genes: 1423715_._3_._peg_._1253

54. cytosine transport in via proton symport (rxn05527_c)
   H+ [extracellular] + Cytosine [extracellular] <-> H+ [cytosol] + Cytosine [cytosol]
   Genes: 1423715_._3_._peg_._1836

55. Na+/malate symporter (rxn05207_c)
   L-Malate [extracellular] + Na+ [extracellular] <-> L-Malate [cytosol] + Na+ [cytosol]
   Genes: 1423715_._3_._peg_._1875

56. a-ketoglutarate/malate translocator, extracellular (rxn09699_c)
   2-Oxoglutarate [cytosol] + L-Malate [extracellular] <-> 2-Oxoglutarate [extracellular] + L-Malate [cytosol]
   Genes: 1423715_._3_._peg_._1601

57. Transport of a-ketoglutarate, extracellular (rxn05493_c), EC 2.A.1.6.-
   2-Oxoglutarate [extracellular] + H+ [extracellular] <-> 2-Oxoglutarate [cytosol] + H+ [cytosol]
   Genes: 1423715_._3_._peg_._1875

58. Maltose permease MAL31 (rxn05605_c), EC 2.A.56.-.-
   H+ [extracellular] + L-Malate [extracellular] <-> H+ [cytosol] + L-Malate [cytosol]
   Genes: 1423715_._3_._peg_._1875

59. Thiamine transporter (rxn09657_c)
   H+ [extracellular] + Thiamin [extracellular] <-> H+ [cytosol] + Thiamin [cytosol]
   Genes: 1423715_._3_._peg_._1836

60. L-lysine reversible transport via proton symport (rxn09674_c)
   L-Lysine [extracellular] + H+ [extracellular] <-> L-Lysine [cytosol] + H+ [cytosol]
   Genes: 1423715_._3_._peg_._1228

61. Glycine betaine transport via ABC system (rxn05181_c), EC 3.A.1.12.-
   H2O [cytosol] + ATP [cytosol] + BET [extracellular] -> ADP [cytosol] + Phosphate [cytosol] + H+ [cytosol] + BET [cytosol]
   Genes: (1423715_._3_._peg_._2676 and 1423715_._3_._peg_._2677 and 1423715_._3_._peg_._2677) or 1423715_._3_._peg_._2676

62. Gly-Try ABC transporters (rxn12851_c), EC 3.A.1.5.-
   H2O [cytosol] + ATP [cytosol] + Gly-Tyr [extracellular] -> ADP [cytosol] + Phosphate [cytosol] + H+ [cytosol] + Gly-Tyr [cytosol]
   Genes: 1423715_._3_._peg_._1279 or 1423715_._3_._peg_._1281 or 1423715_._3_._peg_._1280 or (1423715_._3_._peg_._1125 or 1423715_._3_._peg_._1283 or 1423715_._3_._peg_._1284 or 1423715_._3_._peg_._1285 or 1423715_._3_._peg_._1286 or 1423715_._3_._peg_._1442 or 1423715_._3_._peg_._1456 or 1423715_._3_._peg_._2358 or 1423715_._3_._peg_._2410 or 1423715_._3_._peg_._2414 or 1423715_._3_._peg_._2430 or 1423715_._3_._peg_._2623 or 1423715_._3_._peg_._399 or 1423715_._3_._peg_._808 or 1423715_._3_._peg_._907)

63. ATP phosphohydrolase (ferric-ion-transporting) (rxn05195_c), EC 3.6.3.30, 7.2.2.e
   H2O [cytosol] + ATP [cytosol] + fe3 [extracellular] -> ADP [cytosol] + Phosphate [cytosol] + H+ [cytosol] + fe3 [cytosol]

64. Proton sodium antiport (rxn05209_c)
   H+ [cytosol] + Na+ [extracellular] <-> H+ [extracellular] + Na+ [cytosol]
   Genes: (1423715_._3_._peg_._1546 or 1423715_._3_._peg_._2788) or (1423715_._3_._peg_._1273 or 1423715_._3_._peg_._1911 or 1423715_._3_._peg_._2530) or (1423715_._3_._peg_._1273 or 1423715_._3_._peg_._1911 or 1423715_._3_._peg_._2530)

65. manganese transport in via proton symport (rxn05618_c), EC 2.A.55.-.-
   Mn2+ [extracellular] + H+ [extracellular] -> Mn2+ [cytosol] + H+ [cytosol]
   Genes: 1423715_._3_._peg_._121 or 1423715_._3_._peg_._1842 or 1423715_._3_._peg_._2769 or 1423715_._3_._peg_._5 or 1423715_._3_._peg_._6

66. cobalt transport in/out via permease (no H+) (rxn10474_c)
   Co2+ [cytosol] <-> Co2+ [extracellular]
   Genes: 1423715_._3_._peg_._2751

67. arsenobetaine transport in via ABC system (rxn05504_c)
   H2O [cytosol] + ATP [cytosol] + ARSENOBETAINE [extracellular] -> ADP [cytosol] + Phosphate [cytosol] + H+ [cytosol] + ARSENOBETAINE [cytosol]
   Genes: 1423715_._3_._peg_._2676 and 1423715_._3_._peg_._2677 and 1423715_._3_._peg_._2677

68. L-methionine S-oxide transport via ABC system (rxn05613_c)
   H2O [cytosol] + ATP [cytosol] + L-Methionine S-oxide [extracellular] -> ADP [cytosol] + Phosphate [cytosol] + H+ [cytosol] + L-Methionine S-oxide [cytosol]
   Genes: 1423715_._3_._peg_._1452 and 1423715_._3_._peg_._1454

69. Mercury (Hg+2) ABC transporter (rxn10343_c)
   H2O [cytosol] + ATP [cytosol] + Hg2+ [cytosol] -> ADP [cytosol] + Phosphate [cytosol] + H+ [cytosol] + Hg2+ [extracellular]
   Genes: 1423715_._3_._peg_._1481 or 1423715_._3_._peg_._1527 or 1423715_._3_._peg_._2556 or 1423715_._3_._peg_._2699

70. oligopeptide-transporting ATPase (rxn05544_c), EC 3.6.3.23, 3.A.1.5.-
   H2O [cytosol] + ATP [cytosol] + Ala-Leu [extracellular] -> ADP [cytosol] + Phosphate [cytosol] + H+ [cytosol] + Ala-Leu [cytosol]
   Genes: 1423715_._3_._peg_._1279 or 1423715_._3_._peg_._1281 or 1423715_._3_._peg_._1280 or (1423715_._3_._peg_._1125 or 1423715_._3_._peg_._1283 or 1423715_._3_._peg_._1284 or 1423715_._3_._peg_._1285 or 1423715_._3_._peg_._1286 or 1423715_._3_._peg_._1442 or 1423715_._3_._peg_._1456 or 1423715_._3_._peg_._2358 or 1423715_._3_._peg_._2410 or 1423715_._3_._peg_._2414 or 1423715_._3_._peg_._2430 or 1423715_._3_._peg_._2623 or 1423715_._3_._peg_._399 or 1423715_._3_._peg_._808 or 1423715_._3_._peg_._907)

71. oligopeptide-transporting ATPase (rxn05537_c), EC 3.6.3.23
   H2O [cytosol] + ATP [cytosol] + gly-asp-L [extracellular] -> ADP [cytosol] + Phosphate [cytosol] + H+ [cytosol] + gly-asp-L [cytosol]
   Genes: 1423715_._3_._peg_._1279 or 1423715_._3_._peg_._1281 or 1423715_._3_._peg_._1280 or (1423715_._3_._peg_._1125 or 1423715_._3_._peg_._1283 or 1423715_._3_._peg_._1284 or 1423715_._3_._peg_._1285 or 1423715_._3_._peg_._1286 or 1423715_._3_._peg_._1442 or 1423715_._3_._peg_._1456 or 1423715_._3_._peg_._2358 or 1423715_._3_._peg_._2410 or 1423715_._3_._peg_._2414 or 1423715_._3_._peg_._2430 or 1423715_._3_._peg_._2623 or 1423715_._3_._peg_._399 or 1423715_._3_._peg_._808 or 1423715_._3_._peg_._907)

72. Citrate transport via succinate antiport (rxn10150_c)
   Succinate [cytosol] + Citrate [extracellular] <-> Succinate [extracellular] + Citrate [cytosol]
   Genes: 1423715_._3_._peg_._2811

73. cytochrome oxidase bd (menaquinol-8: 2 protons) (rxn10806_c)
   0.5 O2 [cytosol] + 2 H+ [cytosol] + Menaquinol 8 [cytosol] -> H2O [cytosol] + 2 H+ [extracellular] + Menaquinone 8 [cytosol]
   Genes: 1423715_._3_._peg_._1661 or 1423715_._3_._peg_._1662

74. GLUt2 (rxn05297_c)
   L-Glutamate [extracellular] + H+ [extracellular] <-> L-Glutamate [cytosol] + H+ [cytosol]
   Genes: 1423715_._3_._peg_._1047

75. Hypoxanthine ion-coupled transport (rxn05201_c)
   H+ [extracellular] + HYXN [extracellular] <-> H+ [cytosol] + HYXN [cytosol]
   Genes: 1423715_._3_._peg_._1624 or 1423715_._3_._peg_._2299

76. Crotono-betaine ABC transport (rxn05192_c)
   H2O [cytosol] + ATP [cytosol] + crotonobetaine [extracellular] -> ADP [cytosol] + Phosphate [cytosol] + H+ [cytosol] + crotonobetaine [cytosol]
   Genes: 1423715_._3_._peg_._2676 and 1423715_._3_._peg_._2677 and 1423715_._3_._peg_._2677

77. Dipeptide transport via ABC system (gly-pro-L) (rxn05538_c), EC 3.A.1.5.-
   H2O [cytosol] + ATP [cytosol] + gly-pro-L [extracellular] -> ADP [cytosol] + Phosphate [cytosol] + H+ [cytosol] + gly-pro-L [cytosol]
   Genes: 1423715_._3_._peg_._1279 or 1423715_._3_._peg_._1281 or 1423715_._3_._peg_._1280 or (1423715_._3_._peg_._1125 or 1423715_._3_._peg_._1283 or 1423715_._3_._peg_._1284 or 1423715_._3_._peg_._1285 or 1423715_._3_._peg_._1286 or 1423715_._3_._peg_._1442 or 1423715_._3_._peg_._1456 or 1423715_._3_._peg_._2358 or 1423715_._3_._peg_._2410 or 1423715_._3_._peg_._2414 or 1423715_._3_._peg_._2430 or 1423715_._3_._peg_._2623 or 1423715_._3_._peg_._399 or 1423715_._3_._peg_._808 or 1423715_._3_._peg_._907)

78. Gly-Leu ABC transporters (rxn12849_c), EC 3.A.1.5.-
   H2O [cytosol] + ATP [cytosol] + Gly-Leu [extracellular] -> ADP [cytosol] + Phosphate [cytosol] + H+ [cytosol] + Gly-Leu [cytosol]
   Genes: 1423715_._3_._peg_._1279 or 1423715_._3_._peg_._1281 or 1423715_._3_._peg_._1280 or (1423715_._3_._peg_._1125 or 1423715_._3_._peg_._1283 or 1423715_._3_._peg_._1284 or 1423715_._3_._peg_._1285 or 1423715_._3_._peg_._1286 or 1423715_._3_._peg_._1442 or 1423715_._3_._peg_._1456 or 1423715_._3_._peg_._2358 or 1423715_._3_._peg_._2410 or 1423715_._3_._peg_._2414 or 1423715_._3_._peg_._2430 or 1423715_._3_._peg_._2623 or 1423715_._3_._peg_._399 or 1423715_._3_._peg_._808 or 1423715_._3_._peg_._907)

79. O2 transport via diffusion (rxn05468_c)
   O2 [extracellular] <-> O2 [cytosol]

80. Dipeptide transport via ABC system (gly-glu) (rxn05534_c)
   H2O [cytosol] + ATP [cytosol] + gly-glu-L [extracellular] -> ADP [cytosol] + Phosphate [cytosol] + H+ [cytosol] + gly-glu-L [cytosol]
   Genes: 1423715_._3_._peg_._1279 or 1423715_._3_._peg_._1281 or 1423715_._3_._peg_._1280 or (1423715_._3_._peg_._1125 or 1423715_._3_._peg_._1283 or 1423715_._3_._peg_._1284 or 1423715_._3_._peg_._1285 or 1423715_._3_._peg_._1286 or 1423715_._3_._peg_._1442 or 1423715_._3_._peg_._1456 or 1423715_._3_._peg_._2358 or 1423715_._3_._peg_._2410 or 1423715_._3_._peg_._2414 or 1423715_._3_._peg_._2430 or 1423715_._3_._peg_._2623 or 1423715_._3_._peg_._399 or 1423715_._3_._peg_._808 or 1423715_._3_._peg_._907)

81. oligopeptide-transporting ATPase (rxn05540_c), EC 3.6.3.23, 3.A.1.5.-
   H2O [cytosol] + ATP [cytosol] + Ala-Gln [extracellular] -> ADP [cytosol] + Phosphate [cytosol] + H+ [cytosol] + Ala-Gln [cytosol]
   Genes: 1423715_._3_._peg_._1279 or 1423715_._3_._peg_._1281 or 1423715_._3_._peg_._1280 or (1423715_._3_._peg_._1125 or 1423715_._3_._peg_._1283 or 1423715_._3_._peg_._1284 or 1423715_._3_._peg_._1285 or 1423715_._3_._peg_._1286 or 1423715_._3_._peg_._1442 or 1423715_._3_._peg_._1456 or 1423715_._3_._peg_._2358 or 1423715_._3_._peg_._2410 or 1423715_._3_._peg_._2414 or 1423715_._3_._peg_._2430 or 1423715_._3_._peg_._2623 or 1423715_._3_._peg_._399 or 1423715_._3_._peg_._808 or 1423715_._3_._peg_._907)

82. Uracil permease (rxn05197_c), EC 2.A.40.-.-
   H+ [extracellular] + Uracil [extracellular] <-> H+ [cytosol] + Uracil [cytosol]
   Genes: 1423715_._3_._peg_._1836

83. ATP phosphohydrolase (polar-amino-acid-importing) (rxn05155_c), EC 3.6.3.21, 7.4.2.1
   H2O [cytosol] + ATP [cytosol] + L-Glutamine [extracellular] -> ADP [cytosol] + Phosphate [cytosol] + L-Glutamine [cytosol] + H+ [cytosol]
   Genes: 1423715_._3_._peg_._1291

84. Dipeptide transport via ABC system (met-ala) (rxn05536_c), EC 3.A.1.5.-
   H2O [cytosol] + ATP [cytosol] + met-L-ala-L [extracellular] -> ADP [cytosol] + Phosphate [cytosol] + H+ [cytosol] + met-L-ala-L [cytosol]
   Genes: 1423715_._3_._peg_._1279 or 1423715_._3_._peg_._1281 or 1423715_._3_._peg_._1280 or (1423715_._3_._peg_._1125 or 1423715_._3_._peg_._1283 or 1423715_._3_._peg_._1284 or 1423715_._3_._peg_._1285 or 1423715_._3_._peg_._1286 or 1423715_._3_._peg_._1442 or 1423715_._3_._peg_._1456 or 1423715_._3_._peg_._2358 or 1423715_._3_._peg_._2410 or 1423715_._3_._peg_._2414 or 1423715_._3_._peg_._2430 or 1423715_._3_._peg_._2623 or 1423715_._3_._peg_._399 or 1423715_._3_._peg_._808 or 1423715_._3_._peg_._907)

85. Dipeptide transport via ABC system (gly-asn) (rxn05546_c), EC 3.A.1.5.-
   H2O [cytosol] + ATP [cytosol] + gly-asn-L [extracellular] -> ADP [cytosol] + Phosphate [cytosol] + H+ [cytosol] + gly-asn-L [cytosol]
   Genes: 1423715_._3_._peg_._1279 or 1423715_._3_._peg_._1281 or 1423715_._3_._peg_._1280 or (1423715_._3_._peg_._1125 or 1423715_._3_._peg_._1283 or 1423715_._3_._peg_._1284 or 1423715_._3_._peg_._1285 or 1423715_._3_._peg_._1286 or 1423715_._3_._peg_._1442 or 1423715_._3_._peg_._1456 or 1423715_._3_._peg_._2358 or 1423715_._3_._peg_._2410 or 1423715_._3_._peg_._2414 or 1423715_._3_._peg_._2430 or 1423715_._3_._peg_._2623 or 1423715_._3_._peg_._399 or 1423715_._3_._peg_._808 or 1423715_._3_._peg_._907)

86. Potassium uptake (rxn05206_c), EC 1.A.1.-.-
   K+ [extracellular] <-> K+ [cytosol]
   Genes: 1423715_._3_._peg_._1079

87. oligopeptide-transporting ATPase (rxn05543_c), EC 3.6.3.23, 3.A.1.5.-
   H2O [cytosol] + ATP [cytosol] + Ala-His [extracellular] -> ADP [cytosol] + Phosphate [cytosol] + H+ [cytosol] + Ala-His [cytosol]
   Genes: 1423715_._3_._peg_._1279 or 1423715_._3_._peg_._1281 or 1423715_._3_._peg_._1280 or (1423715_._3_._peg_._1125 or 1423715_._3_._peg_._1283 or 1423715_._3_._peg_._1284 or 1423715_._3_._peg_._1285 or 1423715_._3_._peg_._1286 or 1423715_._3_._peg_._1442 or 1423715_._3_._peg_._1456 or 1423715_._3_._peg_._2358 or 1423715_._3_._peg_._2410 or 1423715_._3_._peg_._2414 or 1423715_._3_._peg_._2430 or 1423715_._3_._peg_._2623 or 1423715_._3_._peg_._399 or 1423715_._3_._peg_._808 or 1423715_._3_._peg_._907)

88. thiamine transport via ABC system (rxn05177_c), EC 7.6.2.p
   H2O [cytosol] + ATP [cytosol] + Thiamin [extracellular] -> ADP [cytosol] + Phosphate [cytosol] + H+ [cytosol] + Thiamin [cytosol]
   Genes: 1423715_._3_._peg_._1338 and 1423715_._3_._peg_._1339

89. CO2 transporter via diffusion (rxn05467_c)
   CO2 [extracellular] <-> CO2 [cytosol]

90. chlorideion transport out via diffusion (rxn10473_c)
   Cl- [extracellular] -> Cl- [cytosol]

91. Pantothenate sodium symporter (rxn10180_c)
   PAN [extracellular] + Na+ [extracellular] -> PAN [cytosol] + Na+ [cytosol]

92. Octadecanoate transport via proton symport (rxn10161_c)
   H+ [extracellular] + ocdca [extracellular] -> H+ [cytosol] + ocdca [cytosol]

93. NADH dehydrogenase (demethylmenaquinone-8 & 2.8 protons) (rxn10124_c), EC 1.6.5.3
   NAD [cytosol] + 2.8 H+ [extracellular] + 2-Demethylmenaquinol 8 [cytosol] -> NADH [cytosol] + 3.8 H+ [cytosol] + 2-Demethylmenaquinone 8 [cytosol]

94. spermidine transport via ABC system (rxn05175_c), EC 3.6.3.31
   H2O [cytosol] + ATP [cytosol] + Spermidine [extracellular] -> ADP [cytosol] + Phosphate [cytosol] + H+ [cytosol] + Spermidine [cytosol]

95. calcium transport in/out via proton antiporter (rxn05514_c), EC 2.A.19.-.-
   Ca2+ [extracellular] + H+ [cytosol] -> Ca2+ [cytosol] + H+ [extracellular]

96. L-tryptophan transport in via proton symport (rxn05663_c), EC 2.A.3.1.-
   L-Tryptophan [extracellular] + H+ [extracellular] -> L-Tryptophan [cytosol] + H+ [cytosol]

97. sulfate transport in via proton symport (rxn05651_c), EC 2.A.53.-.-
   Sulfate [extracellular] + H+ [extracellular] -> Sulfate [cytosol] + H+ [cytosol]

98. Menaquinone transport (rxn12664_c)
   Menaquinone 7 [extracellular] -> Menaquinone 7 [cytosol]

99. L-valine transport in via proton symport (rxn05669_c)
   H+ [extracellular] + L-Valine [extracellular] -> H+ [cytosol] + L-Valine [cytosol]

100. 4-Hydroxybenzoate transport via proton symport (rxn12549_c)
   H+ [extracellular] + 4-Hydroxybenzoate [extracellular] -> H+ [cytosol] + 4-Hydroxybenzoate [cytosol]

101. Branched chain amino acid:H+ symporter (Isoleucine) (rxn05244_c)
   H+ [extracellular] + L-Isoleucine [extracellular] -> H+ [cytosol] + L-Isoleucine [cytosol]

102. Heme transport via ABC system (rxn05148_c)
   H2O [cytosol] + ATP [cytosol] + Heme [extracellular] -> ADP [cytosol] + Phosphate [cytosol] + Heme [cytosol] + H+ [cytosol]

103. folate transport via proton simport (rxn05255_c)
   H+ [extracellular] + Folate [extracellular] -> H+ [cytosol] + Folate [cytosol]

104. Copper transport via ABC system (rxn10481_c)
   H2O [cytosol] + ATP [cytosol] + Cu2+ [extracellular] -> ADP [cytosol] + Phosphate [cytosol] + Cu2+ [cytosol] + H+ [cytosol]
   Genes: 1423715_._3_._peg_._1481 or 1423715_._3_._peg_._1527 or 1423715_._3_._peg_._2556 or 1423715_._3_._peg_._2699

105. Copper-transporting ATPase (rxn05528_c), EC 3.6.3.-, 3.6.3.4, 3.A.3.-.-
   H2O [cytosol] + ATP [cytosol] + Cu2+ [cytosol] -> ADP [cytosol] + Phosphate [cytosol] + Cu2+ [extracellular] + H+ [cytosol]
   Genes: 1423715_._3_._peg_._1481 or 1423715_._3_._peg_._1527 or 1423715_._3_._peg_._2556 or 1423715_._3_._peg_._2699

106. Mg2+-importing ATPase (rxn10571_c), EC 3.6.3.2, 7.2.2.m
   H2O [cytosol] + ATP [cytosol] + Mg [extracellular] -> ADP [cytosol] + Phosphate [cytosol] + H+ [cytosol] + Mg [cytosol]

107. magnesium transport in/out via permease (no H+) (rxn05616_c), EC 1.A.35.-.-
   Mg [cytosol] <-> Mg [extracellular]
   Genes: 1423715_._3_._peg_._2751

Genes: 1423715_._3_._peg_._1661, 1423715_._3_._peg_._1452, 1423715_._3_._peg_._1454, 1423715_._3_._peg_._1481, 1423715_._3_._peg_._1527, 1423715_._3_._peg_._2556, 1423715_._3_._peg_._2699, 1423715_._3_._peg_._1058, 1423715_._3_._peg_._1279, 1423715_._3_._peg_._1281, 1423715_._3_._peg_._1280, 1423715_._3_._peg_._1125, 1423715_._3_._peg_._1283, 1423715_._3_._peg_._1284, 1423715_._3_._peg_._1285, 1423715_._3_._peg_._1286, 1423715_._3_._peg_._1442, 1423715_._3_._peg_._1456, 1423715_._3_._peg_._2358, 1423715_._3_._peg_._2410, 1423715_._3_._peg_._2414, 1423715_._3_._peg_._2430, 1423715_._3_._peg_._2623, 1423715_._3_._peg_._399, 1423715_._3_._peg_._808, 1423715_._3_._peg_._907, 1423715_._3_._peg_._1784, 1423715_._3_._peg_._649, 1423715_._3_._peg_._647, 1423715_._3_._peg_._648, 1423715_._3_._peg_._2313, 1423715_._3_._peg_._2314, 1423715_._3_._peg_._2315, 1423715_._3_._peg_._1253, 1423715_._3_._peg_._1744, 1423715_._3_._peg_._1760, 1423715_._3_._peg_._359, 1423715_._3_._peg_._451, 1423715_._3_._peg_._1182, 1423715_._3_._peg_._1635, 1423715_._3_._peg_._1359, 1423715_._3_._peg_._1373, 1423715_._3_._peg_._1955, 1423715_._3_._peg_._1956, 1423715_._3_._peg_._1374, 1423715_._3_._peg_._1957, 1423715_._3_._peg_._1375, 1423715_._3_._peg_._1958, 1423715_._3_._peg_._1376, 1423715_._3_._peg_._1959, 1423715_._3_._peg_._1662, 1423715_._3_._peg_._2729, 1423715_._3_._peg_._1499, 1423715_._3_._peg_._2347, 1423715_._3_._peg_._2717, 1423715_._3_._peg_._30, 1423715_._3_._peg_._2384, 1423715_._3_._peg_._32, 1423715_._3_._peg_._33, 1423715_._3_._peg_._1047, 1423715_._3_._peg_._2676, 1423715_._3_._peg_._2677, 1423715_._3_._peg_._1350, 1423715_._3_._peg_._1836, 1423715_._3_._peg_._1538, 1423715_._3_._peg_._634, 1423715_._3_._peg_._1601, 1423715_._3_._peg_._1875, 1423715_._3_._peg_._2050, 1423715_._3_._peg_._2052, 1423715_._3_._peg_._2053, 1423715_._3_._peg_._2051, 1423715_._3_._peg_._1228, 1423715_._3_._peg_._1546, 1423715_._3_._peg_._2788, 1423715_._3_._peg_._1273, 1423715_._3_._peg_._1911, 1423715_._3_._peg_._2530, 1423715_._3_._peg_._121, 1423715_._3_._peg_._1842, 1423715_._3_._peg_._2769, 1423715_._3_._peg_._5, 1423715_._3_._peg_._6, 1423715_._3_._peg_._2751, 1423715_._3_._peg_._2811, 1423715_._3_._peg_._1624, 1423715_._3_._peg_._2299, 1423715_._3_._peg_._1291, 1423715_._3_._peg_._1079, 1423715_._3_._peg_._1338, 1423715_._3_._peg_._1339